Organism: Zea mays
Source: MapMan bin assignment (PLAZA 5.0)

Genes assigned to this bin (2):
- LOC100282756 (nucleotide-binding protein pseudogene)
- LOC100284464 (nucleotide-binding protein-like)

MapMan bin: Coenzyme metabolism > iron-sulfur cluster assembly machinery > mitochondrial ISC system > transfer phase > assembly factor (INDL)
Identifier: 7.11.2.2.3
Parent bin: Coenzyme metabolism > iron-sulfur cluster assembly machinery > mitochondrial ISC system > transfer phase
